# Biotin metabolism - Pseudoalteromonas carrageenovora
KEGG pathway pcar00780
Organism: Pseudoalteromonas carrageenovora (Prokaryotes > Bacteria > other Gammaproteobacteria > Pseudoalteromonas)
Genes are placed on KEGG's reference pathway by orthology. The organism may not use every step.
Class: Metabolism > Metabolism of cofactors and vitamins

Biotin (vitamin H or vitamin B7) is the essential cofactor of biotin-dependent carboxylases, such as pyruvate carboxylase and acetyl-CoA carboxylase. Mammals cannot synthesize biotin, while in bacteria, fungi, and plants it is synthesized from pimelate thioester through different pathways. In E. coli and many organisms, pimelate thioester is derived from malonyl-ACP. The pathway starts with the methylation to malonyl-ACP methyl ester, followed by the fatty acid chain elongation cycle to form pimeloyl-ACP methyl ester, which is then demethylated to form pimeloyl-ACP. Pimeloyl-ACP is converted to biotin through the final four steps in the biotin bicyclic ring assembly, which are conserved among biotin-producing organisms. In B. subtilis, biotin is derived from pimeloyl-ACP formed by oxidative cleavage of long-chain acyl-ACPs. Some bacteria synthesize biotin from pimeloyl-CoA derived from pimelate. Biotin is covalently attached to biotin-dependent carboxylase by biotin protein ligase, also known as holocarboxylase synthase in mammals, to form an active holocarboxylase. After degradation of the biotinylated carboxylase into biocytin, it is further degraded by biotinidase to release free biotin, which is recycled in holocarboxylase synthesis. Biotin is catabolized by beta-oxidation of the valeric acid side chain or oxidation of sulfur in the heterocyclic ring.

Biotin biosynthesis, pimeloyl-ACP/CoA => biotin (module M00123, complete in this genome):
1) Pimeloyl-[acyl-carrier protein] => 8-Amino-7-oxononanoate. Pimeloyl-[acyl-carrier protein] + L-Alanine <=> 8-Amino-7-oxononanoate + Acyl-carrier protein + CO2 (R10124, EC 2.3.1.47). Catalysed by 8-amino-7-oxononanoate synthase: PC2016_1679.
2) New starting compound: Pimeloyl-CoA => 8-Amino-7-oxononanoate. Pimeloyl-CoA + L-Alanine <=> 8-Amino-7-oxononanoate + CoA + CO2 (R03210, EC 2.3.1.47). Catalysed by 8-amino-7-oxononanoate synthase: PC2016_1679.
3) 8-Amino-7-oxononanoate => 7,8-Diaminononanoate. S-Adenosyl-L-methionine + 8-Amino-7-oxononanoate <=> S-Adenosyl-4-methylthio-2-oxobutanoate + 7,8-Diaminononanoate (R03231, EC 2.6.1.62). Catalysed by adenosylmethionine---8-amino-7-oxononanoate aminotransferase: PC2016_1681.
4) 7,8-Diaminononanoate => Dethiobiotin. ATP + 7,8-Diaminononanoate + CO2 <=> ADP + Orthophosphate + Dethiobiotin (R03182, EC 6.3.3.3). Catalysed by dethiobiotin synthetase: PC2016_1677.
5) Dethiobiotin => Biotin. Dethiobiotin + Sulfur donor + 2 S-Adenosyl-L-methionine + 2 e- + 2 H+ <=> Biotin + 2 L-Methionine + 2 5'-Deoxyadenosine (R01078, EC 2.8.1.6). Catalysed by biotin synthase: PC2016_1680.

Pimeloyl-ACP biosynthesis, BioC-BioH pathway, malonyl-ACP => pimeloyl-ACP (module M00572, partly present):
1) Malonyl-[acyl-carrier protein] => Malonyl-[acp] methyl ester. S-Adenosyl-L-methionine + Malonyl-[acyl-carrier protein] <=> S-Adenosyl-L-homocysteine + Malonyl-[acp] methyl ester (R09543, EC 2.1.1.197). Catalysed by malonyl-CoA O-methyltransferase: PC2016_1678.
2) Malonyl-[acp] methyl ester => 3-Ketoglutaryl-[acp] methyl ester. Malonyl-[acp] methyl ester + Malonyl-[acyl-carrier protein] <=> 3-Ketoglutaryl-[acp] methyl ester + CO2 + Acyl-carrier protein (R10115, EC 2.3.1.179, 2.3.1.41). Catalysed by 3-oxoacyl-[acyl-carrier-protein] synthase I: PC2016_2265; 3-oxoacyl-[acyl-carrier-protein] synthase II: PC2016_1883.
3) 3-Ketoglutaryl-[acp] methyl ester => 3-Hydroxyglutaryl-[acp] methyl ester. 3-Ketoglutaryl-[acp] methyl ester + NADPH + H+ <=> 3-Hydroxyglutaryl-[acp] methyl ester + NADP+ (R10116, EC 1.1.1.100). Catalysed by 3-oxoacyl-[acyl-carrier protein] reductase: PC2016_1527, PC2016_1885.
4) 3-Hydroxyglutaryl-[acp] methyl ester => Enoylglutaryl-[acp] methyl ester. 3-Hydroxyglutaryl-[acp] methyl ester <=> Enoylglutaryl-[acp] methyl ester + H2O (R10117, EC 4.2.1.59). Catalysed by 3-hydroxyacyl-[acyl-carrier-protein] dehydratase: PC2016_2145.
5) Enoylglutaryl-[acp] methyl ester => Glutaryl-[acp] methyl ester. Reaction R10118. No gene is listed for this step.
6) Glutaryl-[acp] methyl ester => 3-Ketopimeloyl-[acp] methyl ester. Glutaryl-[acp] methyl ester + Malonyl-[acyl-carrier protein] <=> 3-Ketopimeloyl-[acp] methyl ester + CO2 + Acyl-carrier protein (R10119, EC 2.3.1.179, 2.3.1.41). Catalysed by 3-oxoacyl-[acyl-carrier-protein] synthase I: PC2016_2265; 3-oxoacyl-[acyl-carrier-protein] synthase II: PC2016_1883.
7) 3-Ketopimeloyl-[acp] methyl ester => 3-Hydroxypimeloyl-[acp] methyl ester. 3-Ketopimeloyl-[acp] methyl ester + NADPH + H+ <=> 3-Hydroxypimeloyl-[acp] methyl ester + NADP+ (R10120, EC 1.1.1.100). Catalysed by 3-oxoacyl-[acyl-carrier protein] reductase: PC2016_1527, PC2016_1885.
8) 3-Hydroxypimeloyl-[acp] methyl ester => Enoylpimeloyl-[acp] methyl ester. 3-Hydroxypimeloyl-[acp] methyl ester <=> Enoylpimeloyl-[acp] methyl ester + H2O (R10121, EC 4.2.1.59). Catalysed by 3-hydroxyacyl-[acyl-carrier-protein] dehydratase: PC2016_2145.
9) Enoylpimeloyl-[acp] methyl ester => Pimeloyl-[acyl-carrier protein] methyl ester. Reaction R10122. No gene is listed for this step.
10) Pimeloyl-[acyl-carrier protein] methyl ester => Pimeloyl-[acyl-carrier protein]. Pimeloyl-[acyl-carrier protein] methyl ester + H2O <=> Pimeloyl-[acyl-carrier protein] + Methanol (R09725, EC 3.1.1.85). Catalysed by pimeloyl-[acyl-carrier protein] methyl ester esterase: PC2016_0180.

Further reactions:
- 8-Amino-7-(carboxyamino)nonanoate => Dethiobiotin. 8-Amino-7-(carboxyamino)nonanoate + ATP <=> Dethiobiotin + ADP + Orthophosphate (R12934, EC 6.3.3.3). Catalysed by dethiobiotin synthetase: PC2016_1677.
- Biotin => Biotinyl-5'-AMP. ATP + Biotin <=> Diphosphate + Biotinyl-5'-AMP (R01074, EC 6.3.4.15). Catalysed by BirA family transcriptional regulator, biotin operon repressor / biotin---[acetyl-CoA-carboxylase] ligase: PC2016_0112.
- Biotinyl-5'-AMP => Holo-[carboxylase]. Biotinyl-5'-AMP + Apo-[carboxylase] <=> AMP + Holo-[carboxylase] (R05145, EC 6.3.4.15). Catalysed by BirA family transcriptional regulator, biotin operon repressor / biotin---[acetyl-CoA-carboxylase] ligase: PC2016_0112.

Modules complete in this genome:
- Biotin biosynthesis, pimeloyl-ACP/CoA => biotin (M00123)
